Organism: Aureobasidium pullulans EXF-150. Proteins placed by automatic annotation (unreviewed entries).

Other members. Genes: M438DRAFT_365228 (A0A074XQR5), M438DRAFT_330691 (A0A074Y1B9)

Pathway: glycerol degradation via glycerol kinase pathway (polyol metabolism) in Aureobasidium pullulans EXF-150.
